Subunit: EIF4E
Organism: Homo sapiens

Predicted complexes listed under this subunit:
1. EIF4E, TPPP3 [hu.MAP]
2. EIF4E1B, EIF4E, EIF4EBP1 [hu.MAP3]
3. EIF4E, EIF4EBP1, EIF4EBP2 [hu.MAP3]
4. EIF4E1B, EIF4G3, EIF4E, EIF4EBP1 [hu.MAP3]
5. EIF4E, EIF4EBP1, EIF4ENIF1, ANGEL1 [hu.MAP]
6. EIF4E1B, EIF4E, EIF4EBP1, EIF4EBP2 [hu.MAP3]
7. EIF4G3, EIF4E, EIF4ENIF1, STIM2, ANGEL1 [hu.MAP]
8. EIF4E, EIF4EBP1, EIF4ENIF1, STIM2, ANGEL1 [hu.MAP]
9. EIF4E, DNAJA1, TRA2B, EIF4H, RBMS2 [Havugimana2012]
10. EIF4G3, EIF4E, EIF4EBP1, EIF4EBP2, ANGEL1 [hu.MAP2]
11. EIF4E1B, EIF4G3, EIF4E, EIF4EBP1, EIF4EBP2 [hu.MAP3]
12. EIF4G3, EIF4E, EIF4EBP1, EIF4EBP2, EIF4ENIF1 [hu.MAP2]
13. EIF4E1B, EIF4G3, EIF4E, EIF4G1, EIF4EBP1, EIF4EBP2 [hu.MAP3]
14. EIF4E2, EIF4E, EIF4EBP1, EIF4EBP2, EIF4ENIF1, ANGEL1 [hu.MAP2]
15. EIF4E1B, EIF4G3, EIF4E, EIF4EBP1, EIF4EBP2, EIF4ENIF1 [hu.MAP3]
16. EIF4E, EIF4EBP1, EIF4EBP2, TRIM25, SH3RF1, TTC5, ANGEL1 [hu.MAP2]
17. EIF4E1B, EIF4G3, EIF4E, EIF4G1, EIF4EBP1, EIF4EBP2, ANGEL1 [hu.MAP3]
18. EIF4E, LIMK1, EIF4G1, PAK2, CDC42BPA, SNX33, SNX9 [Compleat, NetworkBlast]
19. SLC16A4, EIF4E, SRP9, EIF4A1, EIF4G2, EIF4G1, EIF4A2 [Compleat, NetworkBlast]
20. EIF4E1B, EIF4G3, EIF4EBP3, EIF4E, EIF4EBP1, EIF4EBP2, EIF4ENIF1, ANGEL1 [hu.MAP3]
21. EIF4E, RPS6KB1, MTOR, EIF4EBP2, STK38, RICTOR, RPTOR, MLST8 [Compleat, NetworkBlast]
22. EIF4E, RPS6KB1, MTOR, EIF3B, EIF4EBP2, RICTOR, RPTOR, MLST8 [Compleat, NetworkBlast]
23. EIF4E1B, EIF4G3, EIF4E, EIF4A1, EIF4G1, EIF4EBP1, EIF4EBP2, EIF4A2, EIF4ENIF1 [hu.MAP3]
24. EIF4E1B, EIF4G3, EIF4EBP3, GIGYF1, EIF4E, EIF4EBP1, EIF4EBP2, EIF4ENIF1, ANGEL1 [hu.MAP3]
25. PDPK1, EIF4E, RPS6KB1, MTOR, EIF4EBP2, RICTOR, RPTOR, MLST8, AKT3 [Compleat, NetworkBlast]
26. PDPK1, EIF4E, RPS6KB1, MTOR, EIF4EBP2, RICTOR, RPTOR, MLST8, RPS6KB2 [Compleat, NetworkBlast]
27. EIF4E1B, EIF4G3, EIF4EBP3, EIF4E, EIF4A1, EIF4EBP1, EIF4EBP2, EIF4A2, EIF4ENIF1, ANGEL1 [hu.MAP3]
28. EIF4E1B, EIF4G3, EIF4EBP3, EIF4E2, GIGYF1, EIF4E, EIF4EBP1, EIF4EBP2, GIGYF2, EIF4ENIF1, ANGEL1 [hu.MAP3]
29. EIF3F, EIF3H, EIF4G3, EIF3J, EIF4E, PABPC1, EIF3B, EIF4A1, EIF4G2, EIF4G1, EIF3I, EIF3A, EIF4A2, PYM1, RBM8A [Compleat, NetworkBlast]
30. EIF3F, EIF3D, EIF3H, EIF3G, EIF4E, RPS6KB1, MTOR, EIF3B, EIF4EBP2, RICTOR, EIF3M, RPTOR, MLST8, EIF3K, EIF3L [Compleat, NetworkBlast]
31. EIF3F, EIF3H, EIF4G3, EIF3G, EIF3J, EIF4E, EIF3B, EIF4A1, EIF4G2, EIF4G1, EIF3I, EIF3A, EIF4A2, USP10, G3BP2 [Compleat, NetworkBlast]
32. EIF3F, EIF3H, EIF4G3, EIF1B, EIF3G, EIF3J, EIF2S1, EIF4E, EIF3B, EIF4A1, EIF4G2, EIF4G1, EIF3I, EIF3A, EIF4A2 [Compleat, NetworkBlast]
33. EIF3F, EIF3H, EIF4G3, EIF3G, EIF3J, EIF4E, PABPC1, EIF3B, EIF4A1, EIF4G2, EIF4G1, EIF3I, EIF3A, EIF4A2, EIF3C [Compleat, NetworkBlast]
34. EIF3F, EIF3H, EIF4G3, EIF3J, EIF4E, PABPC1, EIF3B, EIF4A1, EIF4G2, EIF4G1, G3BP1, EIF3I, EIF3A, EIF4A2, USP10 [Compleat, NetworkBlast]
35. EIF3F, EIF3H, EIF4G3, EIF4E2, EIF3G, EIF3J, EIF4E, IMPDH1, EIF3B, EIF4A1, EIF4G2, EIF4G1, EIF3I, EIF3A, EIF4A2 [Compleat, NetworkBlast]
36. EIF3F, EIF3H, EIF4G3, EIF3J, EIF4E, PABPC1, RHOQ, EIF3B, EIF4A1, EIF4G2, EIF4G1, EIF3I, EIF3A, EIF4A2, CDC42BPG [Compleat, NetworkBlast]